Methylglyoxal Metabolism in Donghicola eburneus DSM 29127
Subsystem of EMBL GEMs Donghicola eburneus DSM 29127, a genome-scale metabolic model of Donghicola eburneus DSM 29127. It holds 5 reactions and 8 genes.
The model file names no subsystems; reactions are grouped by the subsystem or pathway that their identifiers have in BiGG, VMH, KEGG or MetaCyc, so a group may be only a fragment of its pathway.

reaction | equation | compartment | EC | gene rule | PMID
LCARR: Lacaldehyde reductase (R-propane-1,2-diol forming) | H+ + D-Lactaldehyde + NADH <=> (R)-Propane-1,2-diol + NAD+ | cytosol | 1.1.1.77 | WP_092465057.1 | -
MGSA: Methylglyoxal synthase | Dihydroxyacetone phosphate => Methylglyoxal + Phosphate | cytosol | 4.2.3.3 | WP_083595785.1 (can also be spontaneous) | -
ALR2: Aldose reductase (methylglyoxal) | H+ + Methylglyoxal + NADPH => Acetol + NADP+ | cytosol | 1.1.1.- | WP_072705795.1 or WP_092464874.1 | -
LGTHL: Lactoylglutathione lyase | Reduced glutathione + Methylglyoxal => (R)-S-Lactoylglutathione | cytosol | 4.4.1.5 | WP_072705928.1 or WP_072707361.1 or WP_092465260.1 | -
GLYOX: Hydroxyacylglutathione hydrolase | H2O + (R)-S-Lactoylglutathione => Reduced glutathione + H+ + D-Lactate | cytosol | 3.1.2.6 | WP_072706281.1 | -

Genes: WP_072705795.1, WP_092464874.1, WP_072706281.1, WP_092465057.1, WP_072705928.1, WP_072707361.1, WP_092465260.1, WP_083595785.1